Organism: Rhodotorula graminis WP1. Proteins placed by automatic annotation (unreviewed entries).

Sub-pathway: L-alpha-aminoadipate from 2-oxoglutarate
Step 1 of 5: homocitrate synthase (EC 2.3.3.14). Genes: RHOBADRAFT_48529 (A0A194S2Y3)
  acetyl-CoA + 2-oxoglutarate + H2O = (2R)-homocitrate + CoA + H(+) [RHEA:12929]
Step 3 of 5: homoaconitate hydratase (EC 4.2.1.36). Genes: RHOBADRAFT_34437 (A0A194S8S5)
  (2R,3S)-homoisocitrate = cis-homoaconitate + H2O [RHEA:15485]

Sub-pathway: L-lysine from L-alpha-aminoadipate (fungal route)
Step 1 of 3: L-aminoadipate-semialdehyde dehydrogenase (EC 1.2.1.31); L-2-aminoadipate reductase (EC 1.2.1.95). Genes: RHOBADRAFT_39090 (A0A0P9ETG9)
  (S)-2-amino-6-oxohexanoate + NAD(+) + H2O = L-2-aminoadipate + NADH + 2 H(+) [RHEA:12308]
  (S)-2-amino-6-oxohexanoate + AMP + diphosphate + NADP(+) = L-2-aminoadipate + NADPH + ATP + H(+) [RHEA:46936]
  (S)-2-amino-6-oxohexanoate + NADP(+) + H2O = L-2-aminoadipate + NADPH + 2 H(+) [RHEA:12304]
Step 3 of 3: saccharopine dehydrogenase (NAD(+), L-lysine-forming) (EC 1.5.1.7). Genes: RHOBADRAFT_65986 (A0A194SAG0)
  L-saccharopine + NAD(+) + H2O = L-lysine + 2-oxoglutarate + NADH + H(+) [RHEA:12440]

Pathway: L-lysine biosynthesis via AAA pathway (amino-acid biosynthesis) in Rhodotorula graminis WP1.
